D-Amino acid metabolism - Kolteria novifilia
KEGG pathway knv00470
Organism: Kolteria novifilia (Prokaryotes > Bacteria > Planctomycetota > Kolteria)
Projected from a reference pathway through KEGG orthologs, so not all of it need apply to this organism.
Only part of this genome's gene assignments is listed here.
Class: Metabolism > Metabolism of other amino acids

Reactions
* 2,5-Dioxopentanoate => 2-Oxoglutarate. 2,5-Dioxopentanoate + NADP+ + H2O <=> 2-Oxoglutarate + NADPH + H+ (R00264, EC 1.2.1.26). Catalysed by 2,5-dioxopentanoate dehydrogenase: aldH (Pan216_56500).
* D-Ornithine <=> 5-Amino-2-oxopentanoic acid. D-Ornithine + 2-Oxo acid <=> 5-Amino-2-oxopentanoic acid + D-Amino acid (R02459, EC 2.6.1.21). Catalysed by D-alanine transaminase: dat (Pan216_54100).
* D-Arginine <=> 5-Guanidino-2-oxopentanoate. D-Arginine + 2-Oxo acid <=> 5-Guanidino-2-oxopentanoate + D-Amino acid (R02924, EC 2.6.1.21). Catalysed by D-alanine transaminase: dat.
* D-Alanine <=> Pyruvate. D-Alanine + 2-Oxoglutarate <=> Pyruvate + D-Glutamate (R01148, EC 2.6.1.21). Catalysed by D-alanine transaminase: dat.
* D-Alanine => D-Alanyl-D-alanine. ATP + 2 D-Alanine <=> ADP + Orthophosphate + D-Alanyl-D-alanine (R01150, EC 6.3.2.4). Catalysed by D-alanine-D-alanine ligase: ddl (Pan216_48510).
* D-Alanine <=> Pyruvate. D-Amino acid + Pyruvate <=> 2-Oxo acid + D-Alanine (R01344, EC 2.6.1.21). Catalysed by D-alanine transaminase: dat.
* D-Glutamine => D-Glutamate. D-Glutamine + H2O <=> D-Glutamate + Ammonia (R01579, EC 3.5.1.2). Catalysed by phosphoribosylformylglycinamidine synthase subunit PurQ / glutaminase: purQ (Pan216_04640).
* D-Glutamate => UDP-N-acetylmuramoyl-L-alanyl-D-glutamate. ATP + UDP-N-acetylmuramoyl-L-alanine + D-Glutamate <=> ADP + Orthophosphate + UDP-N-acetylmuramoyl-L-alanyl-D-glutamate (R02783, EC 6.3.2.9). Catalysed by UDP-N-acetylmuramoylalanine--D-glutamate ligase: murD (Pan216_48560).
* D-Phenylalanine <=> Phenylpyruvate. D-Phenylalanine + 2-Oxoglutarate <=> Phenylpyruvate + D-Glutamate (R01582, EC 2.6.1.21). Catalysed by D-alanine transaminase: dat.
* LL-2,6-Diaminoheptanedioate <=> meso-2,6-Diaminoheptanedioate (R02735, EC 5.1.1.7). Catalysed by diaminopimelate epimerase: dapF (Pan216_44890).
* meso-2,6-Diaminoheptanedioate => L-Lysine. meso-2,6-Diaminoheptanedioate <=> L-Lysine + CO2 (R00451, EC 4.1.1.20). Catalysed by diaminopimelate decarboxylase: lysA (Pan216_00390).
* D-Lysine => 6-Amino-2-oxohexanoate. D-Lysine + 2-Oxo acid <=> 6-Amino-2-oxohexanoate + D-Amino acid (R02851, EC 2.6.1.21). Catalysed by D-alanine transaminase: dat.
